Glutamine biosynthesis in Varibaculum prostatecancerukia EMRHCC 39

Genome GCF_943169825.2 (Actinomycetota); 3 of 6 orthologous groups present.

- GdhA, Glutamate dehydrogenase (COG0334; EC 1.4.1.2;EC 1.4.1.4): KO216_RS02700 (WP_215522785.1, 418 aa), KO216_RS04670 (WP_215523127.1, 445 aa)
- GlnA, Glutamine synthetase (COG0174; EC 6.3.1.2): KO216_RS06085 (WP_215523360.1, 445 aa), KO216_RS08965 (WP_215523856.1, 473 aa)
- GltD, NADPH-dependent glutamate synthase small chain (COG0493; EC 1.4.1.13): KO216_RS00285 (WP_215522281.1, 552 aa), KO216_RS00385 (WP_215522299.1, 478 aa)
Not found in this genome: GltB1 (COG0067), GltB2 (COG0069), GltB3 (COG0070)
